Amino sugar and nucleotide sugar metabolism - Bordetella genomosp. 8
KEGG pathway bgv00520
Organism: Bordetella genomosp. 8 (Prokaryotes > Bacteria > Betaproteobacteria > Bordetella)
Derived from the reference map by orthology, which does not show that the pathway is active here.
Class: Metabolism > Glycan biosynthesis and metabolism

UDP-MurNAc biosynthesis, Fru-6P => UDP-MurNAc (module M00995, complete in this genome)
1) D-Fructose 6-phosphate => D-Glucosamine 6-phosphate. L-Glutamine + D-Fructose 6-phosphate <=> L-Glutamate + D-Glucosamine 6-phosphate (R00768, EC 2.6.1.16). Catalysed by glutamine---fructose-6-phosphate transaminase (isomerizing): CAL12_01080.
2) D-Glucosamine 6-phosphate <=> alpha-D-Glucosamine 1-phosphate. alpha-D-Glucosamine 1-phosphate <=> D-Glucosamine 6-phosphate (R02060, EC 5.4.2.10). Catalysed by phosphoglucosamine mutase: CAL12_06560.
3) alpha-D-Glucosamine 1-phosphate => N-Acetyl-alpha-D-glucosamine 1-phosphate. Acetyl-CoA + alpha-D-Glucosamine 1-phosphate <=> CoA + N-Acetyl-alpha-D-glucosamine 1-phosphate (R05332, EC 2.3.1.157). Catalysed by bifunctional UDP-N-acetylglucosamine pyrophosphorylase / glucosamine-1-phosphate N-acetyltransferase: CAL12_01055.
4) N-Acetyl-alpha-D-glucosamine 1-phosphate => UDP-N-acetyl-alpha-D-glucosamine. UTP + N-Acetyl-alpha-D-glucosamine 1-phosphate <=> Diphosphate + UDP-N-acetyl-alpha-D-glucosamine (R00416, EC 2.7.7.23). Catalysed by bifunctional UDP-N-acetylglucosamine pyrophosphorylase / glucosamine-1-phosphate N-acetyltransferase: CAL12_01055.
5) UDP-N-acetyl-alpha-D-glucosamine => UDP-N-acetyl-3-(1-carboxyvinyl)-D-glucosamine. Phosphoenolpyruvate + UDP-N-acetyl-alpha-D-glucosamine <=> UDP-N-acetyl-3-(1-carboxyvinyl)-D-glucosamine + Orthophosphate (R00660, EC 2.5.1.7). Catalysed by UDP-N-acetylglucosamine 1-carboxyvinyltransferase: CAL12_00850, CAL12_04230.
6) UDP-N-acetyl-3-(1-carboxyvinyl)-D-glucosamine => UDP-N-acetylmuramate. UDP-N-acetylmuramate + NAD+ <=> UDP-N-acetyl-3-(1-carboxyvinyl)-D-glucosamine + NADH + H+ (R03191, EC 1.3.1.98). Catalysed by UDP-N-acetylmuramate dehydrogenase: CAL12_06190. Alternatively: UDP-N-acetylmuramate + NADP+ <=> UDP-N-acetyl-3-(1-carboxyvinyl)-D-glucosamine + NADPH + H+ (R03192, EC 1.3.1.98). Catalysed by UDP-N-acetylmuramate dehydrogenase: CAL12_06190.

UDP-MurNAc biosynthesis, anhMurNAc => UDP-MurNAc (module M00996, complete in this genome)
1) 1,6-Anhydro-N-acetyl-beta-muramate => N-Acetylmuramic acid 6-phosphate. ATP + 1,6-Anhydro-N-acetyl-beta-muramate + H2O <=> ADP + N-Acetylmuramic acid 6-phosphate (R12755, EC 2.7.1.170). Catalysed by anhydro-N-acetylmuramic acid kinase: CAL12_24725.
2) N-Acetylmuramic acid 6-phosphate => N-Acetylmuramate. N-Acetylmuramic acid 6-phosphate + H2O <=> N-Acetylmuramate + Orthophosphate (R11785, EC 3.1.3.105). Catalysed by N-acetyl-D-muramate 6-phosphate phosphatase: CAL12_18965.
3) N-Acetylmuramate => N-Acetylmuramic acid alpha-1-phosphate. N-Acetylmuramate + ATP <=> N-Acetylmuramic acid alpha-1-phosphate + ADP (R11024, EC 2.7.1.221). Catalysed by N-acetylmuramate 1-kinase: CAL12_06285.
4) N-Acetylmuramic acid alpha-1-phosphate => UDP-N-acetylmuramate. N-Acetylmuramic acid alpha-1-phosphate + UTP <=> UDP-N-acetylmuramate + Diphosphate (R11025, EC 2.7.7.99). Catalysed by N-acetyl-alpha-D-muramate 1-phosphate uridylyltransferase: CAL12_06280.

UDP-Glc biosynthesis, Glc => UDP-Glc (module M00549, complete in this genome)
1) alpha-D-Glucose => alpha-D-Glucose 6-phosphate. Polyphosphate + alpha-D-Glucose <=> Polyphosphate + alpha-D-Glucose 6-phosphate (R02189, EC 2.7.1.63). Catalysed by polyphosphate glucokinase: CAL12_22830.
2) alpha-D-Glucose 6-phosphate <=> D-Glucose 1-phosphate. D-Glucose 1-phosphate <=> alpha-D-Glucose 6-phosphate (R00959, EC 5.4.2.2). Catalysed by phosphomannomutase / phosphoglucomutase: CAL12_02710, CAL12_08025.
3) D-Glucose 1-phosphate <=> UDP-glucose. UTP + D-Glucose 1-phosphate <=> Diphosphate + UDP-glucose (R00289, EC 2.7.7.9). Catalysed by UTP--glucose-1-phosphate uridylyltransferase: CAL12_05675.

GDP-Man biosynthesis, Fru-6P => GDP-Man (module M01000, complete in this genome)
1) D-Fructose 6-phosphate <=> D-Mannose 6-phosphate. D-Mannose 6-phosphate <=> D-Fructose 6-phosphate (R00772, EC 5.3.1.8). Catalysed by mannose-1-phosphate guanylyltransferase / mannose-6-phosphate isomerase: CAL12_08000.
2) D-Mannose 6-phosphate <=> D-Mannose 1-phosphate (R01818, EC 5.4.2.8). Catalysed by phosphomannomutase / phosphoglucomutase: CAL12_02710, CAL12_08025.
3) D-Mannose 1-phosphate <=> GDP-mannose. GTP + D-Mannose 1-phosphate <=> Diphosphate + GDP-mannose (R00885, EC 2.7.7.13). Catalysed by mannose-1-phosphate guanylyltransferase / mannose-6-phosphate isomerase: CAL12_08000.

UDP-Galf biosynthesis, UDP-Glc => UDP-Galf (module M01004, complete in this genome)
1) UDP-glucose <=> UDP-alpha-D-galactose (R00291, EC 5.1.3.2). Catalysed by UDP-glucose 4-epimerase: CAL12_08030, CAL12_26915.
2) UDP-alpha-D-galactose <=> UDP-alpha-D-galactofuranose (R00505, EC 5.4.99.9). Catalysed by UDP-galactopyranose mutase: CAL12_13370.

UDP-Xyl/L-Ara biosynthesis, UDP-Glc => UDP-Xyl => UDP-L-Ala (module M00997, partly present)
1) UDP-glucose => UDP-glucuronate. UDP-glucose + H2O + 2 NAD+ <=> UDP-glucuronate + 2 NADH + 2 H+ (R00286, EC 1.1.1.22). Catalysed by UDPglucose 6-dehydrogenase: CAL12_01065.
2) UDP-glucuronate => UDP-D-xylose. UDP-glucuronate <=> UDP-D-xylose + CO2 (R01384, EC 4.1.1.35). Catalysed by UDP-glucuronate decarboxylase: CAL12_23005.
3) UDP-D-xylose <=> UDP-L-arabinose. Reaction R01473. No gene is listed for this step.

Further reactions
UDP-N-acetyl-alpha-D-glucosamine <=> UDP-N-acetyl-D-galactosamine (R00418, EC 5.1.3.7). Catalysed by UDP-N-acetylglucosamine/UDP-N-acetyl-alpha-D-glucosaminouronate 4-epimerase: CAL12_02705, CAL12_21920.
N-Acetyl-D-glucosamine => N-Acetyl-alpha-D-glucosamine 1-phosphate. N-Acetyl-D-glucosamine + ATP <=> N-Acetyl-alpha-D-glucosamine 1-phosphate + ADP (R08968, EC 2.7.1.162, 2.7.1.-). Catalysed by N-acetylmuramate 1-kinase: CAL12_06285.
Chitobiose => N-Acetyl-D-glucosamine. Chitobiose + H2O <=> 2 N-Acetyl-D-glucosamine (R00022, EC 3.2.1.52). Catalysed by beta-N-acetylhexosaminidase: CAL12_08880.
alpha-D-Glucose 6-phosphate <=> beta-D-Fructose 6-phosphate (R02740, EC 5.3.1.9). Catalysed by transaldolase / glucose-6-phosphate isomerase: CAL12_22840.
alpha-D-Glucose 6-phosphate <=> D-Fructose 6-phosphate (R13199, EC 5.3.1.9). Catalysed by transaldolase / glucose-6-phosphate isomerase: CAL12_22840.
D-Glucose 1-phosphate <=> CDP-glucose. CTP + D-Glucose 1-phosphate <=> Diphosphate + CDP-glucose (R00956, EC 2.7.7.33). Catalysed by glucose-1-phosphate cytidylyltransferase: CAL12_11780.
D-Glucose 1-phosphate => dTDP-glucose. dTTP + D-Glucose 1-phosphate <=> Diphosphate + dTDP-glucose (R02328, EC 2.7.7.24). Catalysed by glucose-1-phosphate thymidylyltransferase: CAL12_27000.
UDP-L-arabinose <=> UDP-L-arabinofuranose (R09009, EC 5.4.99.9). Catalysed by UDP-galactopyranose mutase: CAL12_13370.
D-Mannose => D-Mannose 6-phosphate. Protein N(pi)-phospho-L-histidine + D-Mannose <=> Protein histidine + D-Mannose 6-phosphate (R02630, EC 2.7.1.191). Catalysed by mannose PTS system EIIA component: CAL12_09760.

Compounds on the reference map, across all species
UDP-glucose; D-Glucose; UDP-N-acetyl-alpha-D-glucosamine; UDP-alpha-D-galactose; D-Fructose 6-phosphate; D-Fructose; GDP-mannose; D-Glucose 1-phosphate; N-Acetyl-D-glucosamine; D-Mannose; UDP-glucuronate; D-Xylose; UDP-D-xylose; D-Glucuronate; UDP-N-acetyl-D-galactosamine; D-Arabinose; L-Arabinose; alpha-D-Glucose; D-Mannose 6-phosphate; GDP-L-fucose; D-Glucosamine; D-Galacturonate; D-Glucosamine 6-phosphate; N-Acetyl-D-glucosamine 6-phosphate; GDP-glucose; alpha-D-Galactose 1-phosphate; Chitin; ADP-glucose; CDP-glucose; UDP-D-galacturonate; D-Mannose 1-phosphate; N-Acetyl-D-mannosamine; alpha-D-Glucose 6-phosphate; Pectin; Chitosan; dTDP-glucose; UDP-L-arabinose; GDP-D-mannuronate; alpha-D-Galactose; L-Fucose; UDP-N-acetylmuramate; N-Acetyl-D-galactosamine; UDP-N-acetyl-D-mannosamine; UDP-apiose; Chitobiose; D-Galactosamine; GDP-L-galactose; 1,4-beta-D-Xylan; Arabinan; N-Acetylmuramate; L-Fucose 1-phosphate; UDP-alpha-D-galactofuranose; alpha-D-Xylose 1-phosphate; beta-L-Arabinose 1-phosphate; 1-Phospho-alpha-D-galacturonate; N-Acetyl-D-mannosamine 6-phosphate; N-Acetyl-alpha-D-glucosamine 1-phosphate; UDP-N-acetyl-3-(1-carboxyvinyl)-D-glucosamine; D-Glucuronate 1-phosphate; D-Glucosaminide; alpha-D-Glucosamine 1-phosphate; N-Acetyl-D-galactosamine 6-phosphate; D-Galactosamine 6-phosphate; UDP-6-sulfoquinovose; GDP-L-gulose; alpha-D-Arabinopyranose 1-phosphate; N-Acetylmuramic acid 6-phosphate; GDP-D-arabinopyranose; N-Acetyl-alpha-D-galactosamine 1-phosphate; UDP-L-arabinofuranose; 1,6-Anhydro-N-acetyl-beta-muramate; N-Acetylmuramic acid alpha-1-phosphate; alpha-D-Galactosamine 1-phosphate

Modules complete in this genome
UDP-Glc biosynthesis, Glc => UDP-Glc (M00549)
UDP-GlcNAc biosynthesis, prokaryotes, Fru-6P => UDP-GlcNAc (M00909)
UDP-MurNAc biosynthesis, Fru-6P => UDP-MurNAc (M00995)
UDP-MurNAc biosynthesis, anhMurNAc => UDP-MurNAc (M00996)
UDP-Galf biosynthesis, UDP-Glc => UDP-Galf (M01004)
GDP-Man biosynthesis, Fru-6P => GDP-Man (M01000)

Related pathways
Glycolysis / Gluconeogenesis; Pentose and glucuronate interconversions; Fructose and mannose metabolism; Galactose metabolism; Ascorbate and aldarate metabolism; Starch and sucrose metabolism; Streptomycin biosynthesis; Polyketide sugar unit biosynthesis; Acarbose and validamycin biosynthesis; Lipopolysaccharide biosynthesis; Biosynthesis of various nucleotide sugars; Peptidoglycan biosynthesis
